A KEGG organism pathway
Organism: Azospirillum ramasamyi (Prokaryotes > Bacteria > Alphaproteobacteria > Azospirillum)
The steps and any description are KEGG's general ones. This genome's genes are matched to them by orthology.

## Interactions and regulation (reference wiring, genes placed by orthology)
- DM194_12465 [dnaA] induces expression of DM194_24995 [dnaB].
- DM194_07085 [lon]/DM194_14655 [lon] inhibits DM194_22615 [ccrM].
- The complex of clpP/DM194_12850 [clpP] + DM194_07090 [clpX] inhibits DM194_24640 [ctrA]/DM194_26035 [ctrA].
- DM194_24640 [ctrA]/DM194_26035 [ctrA] induces expression of DM194_06970 [divK]/DM194_15600 [divK], DM194_07730 [ftsQ], DM194_07740 [ftsZ], ftsA, DM194_07700 [ftsW], murG/DM194_23785 [murG], DM194_22615 [ccrM] and DM194_06965 [pleD].
- DM194_06970 [divK]/DM194_15600 [divK] inhibits DM194_03590 [cckA]/DM194_05700 [cckA]/DM194_22240 [cckA].
- DM194_03590 [cckA]/DM194_05700 [cckA]/DM194_22240 [cckA] activates DM194_24595 [chpT] by phosphorylation.
- DM194_24595 [chpT] activates DM194_24640 [ctrA]/DM194_26035 [ctrA] by phosphorylation.

## Genes
- DM194_07085: endopeptidase La [K01338; EC 3.4.21.53]
- DM194_14655: hypothetical protein [K01338; EC 3.4.21.53]
- clpP (DM194_07095): ATP-dependent Clp endopeptidase proteolytic subunit ClpP [K01358; EC 3.4.21.92]
- DM194_12850: ATP-dependent Clp protease proteolytic subunit [K01358; EC 3.4.21.92]
- DM194_12465: chromosomal replication initiator protein DnaA [K02313]
- DM194_24995: replicative DNA helicase [K02314; EC 5.6.2.3]
- DM194_06965: PleD family two-component system response regulator [K02488; EC 2.7.7.65]
- murG (DM194_07705): undecaprenyldiphospho-muramoylpentapeptide beta-N-acetylglucosaminyltransferase [K02563; EC 2.4.1.227]
- DM194_23785: glycosyltransferase [K02563; EC 2.4.1.227]
- DM194_07740: cell division protein FtsZ [K03531]
- DM194_07090: ATP-dependent Clp protease ATP-binding subunit ClpX [K03544]
- DM194_07700: cell division protein FtsW [K03588; EC 2.4.99.28]
- DM194_07730: cell division protein [K03589]
- ftsA (DM194_07735): cell division protein FtsA [K03590]
- DM194_06970: response regulator [K11443]
- DM194_15600: response regulator [K11443]
- DM194_03970: RIP metalloprotease RseP [K11749; EC 3.4.24.-]
- DM194_22615: site-specific DNA-methyltransferase [K13581; EC 2.1.1.72]
- DM194_24640: DNA-binding response regulator [K13584]
- DM194_26035: DNA-binding response regulator [K13584]
- DM194_03590: hybrid sensor histidine kinase/response regulator [K13587; EC 2.7.13.3]
- DM194_05700: hybrid sensor histidine kinase/response regulator [K13587; EC 2.7.13.3]
- DM194_22240: hypothetical protein [K13587; EC 2.7.13.3]
- DM194_24595: hypothetical protein [K13588]

Name of this pathway: Cell cycle - Caulobacter - Azospirillum ramasamyi
KEGG pathway azm04112
Class: Cellular Processes > Cell growth and death
